Organism: Nannochloropsis salina CCMP1776. Proteins placed by automatic annotation (unreviewed entries).

Sub-pathway: L-cysteine from L-homocysteine and L-serine
Step 1 of 2: cystathionine beta-synthase (EC 4.2.1.22). Genes: NSK_002888 (A0A4D9DBQ9)
  L-homocysteine + L-serine = L,L-cystathionine + H2O [RHEA:10112]

Not placed at a step:
Other members. Genes: NSK_007678 (A0A4D9CTZ3)

Pathway: L-cysteine biosynthesis (amino-acid biosynthesis) in Nannochloropsis salina CCMP1776.
